Polypeptide chain elongation in Pontibacillus marinus BH030004 = DSM 16465

Class: Protein biosynthesis. Proteins placed by automatic annotation (unreviewed entries).

Other members. Genes: efp (N783_01860, A0A0A5FXW8)
